# Nucleotide metabolism > deoxynucleotides > biosynthesis > ribonucleoside-diphosphate reductase heterodimer

Organism: Phyllostachys edulis
Source: MapMan bin assignment (PLAZA 5.0)

Nucleotide metabolism > deoxynucleotides > biosynthesis > ribonucleoside-diphosphate reductase heterodimer > large subunit (3):
- PH02Gene05828
- PH02Gene12711
- PH02Gene17255

Nucleotide metabolism > deoxynucleotides > biosynthesis > ribonucleoside-diphosphate reductase heterodimer > small subunit (4):
PH02Gene22326, PH02Gene50214, PH02Gene07299, PH02Gene05280

Identifier: 6.3.1.1
Parent bin: Nucleotide metabolism > deoxynucleotides > biosynthesis
Child terms with annotated genes: Nucleotide metabolism > deoxynucleotides > biosynthesis > ribonucleoside-diphosphate reductase heterodimer > large subunit (3); Nucleotide metabolism > deoxynucleotides > biosynthesis > ribonucleoside-diphosphate reductase heterodimer > small subunit (4)
